Organism: Pandoraea thiooxydans. Proteins placed by automatic annotation (unreviewed entries).

Sub-pathway: glycine from L-serine
Step 1 of 1: glycine hydroxymethyltransferase (EC 2.1.2.1). Genes: glyA (ABW99_12010, A0A0G3ES21)
  (6R)-5,10-methylene-5,6,7,8-tetrahydrofolate + glycine + H2O = (6S)-5,6,7,8-tetrahydrofolate + L-serine [RHEA:15481]

Pathway: glycine biosynthesis (amino-acid biosynthesis) in Pandoraea thiooxydans.
